# Valine, leucine and isoleucine biosynthesis - Chitinophaga caeni
KEGG pathway cbae00290
Organism: Chitinophaga caeni (Prokaryotes > Bacteria > Bacteroidota > Chitinophaga)
Derived from the reference map by orthology, which does not show that the pathway is active here.
Class: Metabolism > Amino acid metabolism

[Valine/isoleucine biosynthesis, pyruvate => valine / 2-oxobutanoate => isoleucine (module M00019, complete in this genome)]
1. Pyruvate => (S)-2-Acetolactate. (S)-2-Acetolactate + CO2 <=> 2 Pyruvate (R00226, EC 2.2.1.6). Catalysed by acetolactate synthase I/II/III large subunit: ilvB (COR50_10955); acetolactate synthase I/III small subunit: ilvN (COR50_10960).
2. (S)-2-Acetolactate <=> 3-Hydroxy-3-methyl-2-oxobutanoic acid (R05071, EC 1.1.1.86). Catalysed by ketol-acid reductoisomerase: ilvC (COR50_10965).
3. 3-Hydroxy-3-methyl-2-oxobutanoic acid <=> (R)-2,3-Dihydroxy-3-methylbutanoate. (R)-2,3-Dihydroxy-3-methylbutanoate + NADP+ <=> 3-Hydroxy-3-methyl-2-oxobutanoic acid + NADPH + H+ (R04440, EC 1.1.1.86). Catalysed by ketol-acid reductoisomerase: ilvC.
  Alternative to steps 2-3: (S)-2-Acetolactate => (R)-2,3-Dihydroxy-3-methylbutanoate. (R)-2,3-Dihydroxy-3-methylbutanoate + NADP+ <=> (S)-2-Acetolactate + NADPH + H+ (R04439, EC 1.1.1.86). Catalysed by ketol-acid reductoisomerase: ilvC.
4. (R)-2,3-Dihydroxy-3-methylbutanoate => 3-Methyl-2-oxobutanoic acid. (R)-2,3-Dihydroxy-3-methylbutanoate <=> 3-Methyl-2-oxobutanoic acid + H2O (R04441, EC 4.2.1.9). Catalysed by dihydroxy-acid dehydratase: ilvD (COR50_10950).
5. 3-Methyl-2-oxobutanoic acid => L-Valine. L-Valine + 2-Oxoglutarate <=> 3-Methyl-2-oxobutanoic acid + L-Glutamate (R01214, EC 2.6.1.42). Catalysed by branched-chain amino acid aminotransferase: COR50_09660, COR50_10945.
6. New starting compound: 2-Oxobutanoate => (S)-2-Aceto-2-hydroxybutanoate. Pyruvate + 2-Oxobutanoate <=> (S)-2-Aceto-2-hydroxybutanoate + CO2 (R08648, EC 2.2.1.6). Catalysed by acetolactate synthase I/II/III large subunit: ilvB; acetolactate synthase I/III small subunit: ilvN.
7. (S)-2-Aceto-2-hydroxybutanoate <=> (R)-3-Hydroxy-3-methyl-2-oxopentanoate (R05069, EC 1.1.1.86). Catalysed by ketol-acid reductoisomerase: ilvC.
8. (R)-3-Hydroxy-3-methyl-2-oxopentanoate <=> (R)-2,3-Dihydroxy-3-methylpentanoate. (R)-2,3-Dihydroxy-3-methylpentanoate + NADP+ <=> (R)-3-Hydroxy-3-methyl-2-oxopentanoate + NADPH + H+ (R05068, EC 1.1.1.86). Catalysed by ketol-acid reductoisomerase: ilvC.
9. (R)-2,3-Dihydroxy-3-methylpentanoate => (S)-3-Methyl-2-oxopentanoic acid. (R)-2,3-Dihydroxy-3-methylpentanoate <=> (S)-3-Methyl-2-oxopentanoic acid + H2O (R05070, EC 4.2.1.9). Catalysed by dihydroxy-acid dehydratase: ilvD.
10. (S)-3-Methyl-2-oxopentanoic acid => L-Isoleucine. L-Isoleucine + 2-Oxoglutarate <=> (S)-3-Methyl-2-oxopentanoic acid + L-Glutamate (R02199, EC 2.6.1.42). Catalysed by branched-chain amino acid aminotransferase: COR50_09660, COR50_10945.

[Leucine biosynthesis, 2-oxoisovalerate => 2-oxoisocaproate (module M00432, complete in this genome)]
1. 3-Methyl-2-oxobutanoic acid + Acetyl-CoA => alpha-Isopropylmalate. alpha-Isopropylmalate + CoA <=> Acetyl-CoA + 3-Methyl-2-oxobutanoic acid + H2O (R01213, EC 2.3.3.13). Catalysed by 2-isopropylmalate synthase: COR50_21205.
2. alpha-Isopropylmalate <=> (2R,3S)-3-Isopropylmalate. alpha-Isopropylmalate <=> 2-Isopropylmaleate + H2O (R03968, EC 4.2.1.33). Catalysed by 3-isopropylmalate/(R)-2-methylmalate dehydratase large subunit: leuC (COR50_21185); 3-isopropylmalate/(R)-2-methylmalate dehydratase small subunit: leuD (COR50_21195). Then: (2R,3S)-3-Isopropylmalate <=> 2-Isopropylmaleate + H2O (R04001, EC 4.2.1.33). Catalysed by 3-isopropylmalate/(R)-2-methylmalate dehydratase large subunit: leuC; 3-isopropylmalate/(R)-2-methylmalate dehydratase small subunit: leuD.
3. (2R,3S)-3-Isopropylmalate => 4-Methyl-2-oxopentanoate. (2R,3S)-3-Isopropylmalate + NAD+ <=> (2S)-2-Isopropyl-3-oxosuccinate + NADH + H+ (R04426, EC 1.1.1.85). Catalysed by 3-isopropylmalate dehydrogenase: leuB (COR50_21200). Then: 4-Methyl-2-oxopentanoate + CO2 <=> (2S)-2-Isopropyl-3-oxosuccinate (R01652). Non-enzymatic.

[Isoleucine biosynthesis, pyruvate => 2-oxobutanoate (module M00535, partly present)]
1. Pyruvate => (R)-2-Methylmalate. Reaction R07399. No gene is listed for this step.
2. (R)-2-Methylmalate => 2-Methylmaleate. (R)-2-Methylmalate <=> 2-Methylmaleate + H2O (R03896, EC 4.2.1.35). Catalysed by 3-isopropylmalate/(R)-2-methylmalate dehydratase large subunit: leuC; 3-isopropylmalate/(R)-2-methylmalate dehydratase small subunit: leuD.
3. 2-Methylmaleate => D-erythro-3-Methylmalate. 2-Methylmaleate + H2O <=> D-erythro-3-Methylmalate (R03898, EC 4.2.1.35). Catalysed by 3-isopropylmalate/(R)-2-methylmalate dehydratase large subunit: leuC; 3-isopropylmalate/(R)-2-methylmalate dehydratase small subunit: leuD.
4. D-erythro-3-Methylmalate => 2-Oxobutanoate. 2-Oxobutanoate + CO2 + NADH + H+ <=> D-erythro-3-Methylmalate + NAD+ (R00994, EC 1.1.1.85). Catalysed by 3-isopropylmalate dehydrogenase: leuB.

[Further reactions]
  L-Threonine => 2-Oxobutanoate. L-Threonine <=> 2-Oxobutanoate + Ammonia (R00996, EC 4.3.1.19). Catalysed by threonine dehydratase: COR50_10970.
  L-Leucine <=> 4-Methyl-2-oxopentanoate. L-Leucine + 2-Oxoglutarate <=> 4-Methyl-2-oxopentanoate + L-Glutamate (R01090, EC 2.6.1.42). Catalysed by branched-chain amino acid aminotransferase: COR50_09660, COR50_10945.

[Modules complete in this genome]
  Valine/isoleucine biosynthesis, pyruvate => valine / 2-oxobutanoate => isoleucine (M00019)
  Isoleucine biosynthesis, threonine => 2-oxobutanoate => isoleucine (M00570)
  Leucine biosynthesis, 2-oxoisovalerate => 2-oxoisocaproate (M00432)
